A KEGG organism pathway
Organism: Limulus polyphemus (Atlantic horseshoe crab) (Eukaryotes > Animals > other Arthropods > Chelicerates)
Derived from the reference map by orthology, which does not show that the pathway is active here.

Interactions and regulation (reference wiring, genes placed by orthology)
* 106460922 [FNG]/106460923 [FNG]/106469670 [FNG] activates and inhibits 106460133 [NOTCH1] group (106460133 [NOTCH1], 106460853 [NOTCH1], 106462362 [NOTCH1], 106463560 [NOTCH1], 106464420 [NOTCH1]).
* 106460133 [NOTCH1] group activates 106465685 [DTX]/106470062 [DTX].
* 106460133 [NOTCH1] group is linked to 106473647 [RBPSUH] via Notch intracellular domain.
* 106473647 [RBPSUH] induces expression of 106460723 [HES1] group (106460723 [HES1], 106464058 [HES1], 106464316 [HES1], 106464317 [HES1], 106465004 [HES1], 106473230 [HES1], 106477074 [HES1], 106478229 [HES1], 106478230 [HES1]), 106459648 [HEY] group (106459648 [HEY], 106472598 [HEY], 106476090 [HEY], 111085625 [HEY]) and 106475237 [NRARP]/106477774 [NRARP].
* 106473647 [RBPSUH] binds Bx42.
* 106457872 [DLL] group (106457872 [DLL], 106460313 [DLL], 106462748 [DLL], 106464037 [DLL], 106468244 [DLL], 106473015 [DLL]) activates 106460133 [NOTCH1] group.
* Ser/106468631 [JAG1] activates and inhibits 106460133 [NOTCH1] group.
* numb/106457155 [NUMBL]/106460946 [NUMBL] inhibits 106460133 [NOTCH1] group.
* The complex of aph-1 + 106461076 [PSEN2]/106474571 [PSEN2] + 106474808 [NCSTN] activates 106460133 [NOTCH1] group.
* 106463562 [EP300]/106463184 [PCAF] activates 106473647 [RBPSUH].
* 106459104 [DVL]/106468041 [DVL] inhibits 106460133 [NOTCH1] group.
* 106466587 [SPEN] inhibits 106473647 [RBPSUH].
* The complex of HDAC1 + 106465331 [CTBP] group (106465331 [CTBP], 106466877 [CTBP], 106466922 [CTBP], 106468099 [CTBP], 106472413 [CTBP]) inhibits 106473647 [RBPSUH].
* 106460723 [HES1] group inhibits 106473647 [RBPSUH].
* The complex of HDAC1 + 106458332 [GRO] group (106458332 [GRO], 106458335 [GRO], 106470352 [GRO], 106471016 [GRO], 106471017 [GRO]) inhibits 106473647 [RBPSUH].
* The complex of HDAC1 + 106466723 [CIR] inhibits 106473647 [RBPSUH].
* 106475237 [NRARP]/106477774 [NRARP] inhibits 106473647 [RBPSUH].
* 106462342 [ATXN1]/106463291 [ATXN1] inhibits 106473647 [RBPSUH].

Genes
* 106457872: neurogenic locus protein delta-like [K06051]
* 106460313: neurogenic locus protein delta-like [K06051]
* 106462748: LOW QUALITY PROTEIN: delta-like protein B [K06051]
* 106464037: neurogenic locus protein delta-like [K06051]
* 106468244: neurogenic locus protein delta-like [K06051]
* 106473015: neurogenic locus protein delta-like [K06051]
* Ser (106464826): protein jagged-1-like [K06052]
* 106468631: protein jagged-1-like [K06052]
* 106460922: fringe glycosyltransferase-like [K05948; EC 2.4.1.222]
* 106460923: fringe glycosyltransferase-like [K05948; EC 2.4.1.222]
* 106469670: fringe glycosyltransferase-like [K05948; EC 2.4.1.222]
* 106460133: neurogenic locus Notch protein-like [K02599]
* 106460853: neurogenic locus Notch protein-like [K02599]
* 106462362: neurogenic locus Notch protein-like [K02599]
* 106463560: neurogenic locus Notch protein-like [K02599]
* 106464420: neurogenic locus Notch protein-like [K02599]
* 106473647: recombining binding protein suppressor of hairless-like isoform X2 [K06053]
* 106460723: transcription factor HES-4-A-like [K06054]
* 106464058: transcription factor HES-4-B-like [K06054]
* 106464316: protein hairy-like [K06054]
* 106464317: transcription factor HES-4-like [K06054]
* 106465004: protein hairy-like [K06054]
* 106473230: protein hairy-like [K06054]
* 106477074: transcription factor HES-4-A-like [K06054]
* 106478229: uncharacterized protein LOC106478229 [K06054]
* 106478230: transcription factor HES-4-A-like isoform X1 [K06054]
* 106459648: hairy/enhancer-of-split related with YRPW motif protein-like [K09091]
* 106472598: hairy/enhancer-of-split related with YRPW motif protein-like [K09091]
* 106476090: hairy/enhancer-of-split related with YRPW motif protein-like [K09091]
* 111085625: hairy/enhancer-of-split related with YRPW motif protein-like [K09091]
* 106475237: notch-regulated ankyrin repeat-containing protein-like [K26480]
* 106477774: notch-regulated ankyrin repeat-containing protein-like [K26480]
* 106459104: segment polarity protein dishevelled homolog DVL-3-like isoform X1 [K02353]
* 106468041: segment polarity protein dishevelled homolog DVL-1-like [K02353]
* 106457155: protein numb-like [K06057]
* 106460946: uncharacterized protein LOC106460946 [K06057]
* numb (106466491): protein numb-like isoform X1 [K06057]
* 106465685: E3 ubiquitin-protein ligase DTX4-like isoform X1 [K06058; EC 2.3.2.27]
* 106470062: E3 ubiquitin-protein ligase DTX1-like [K06058; EC 2.3.2.27]
* 106461076: presenilin-1-like isoform X1 [K04522; EC 3.4.23.-]
* 106474571: presenilin-1-like [K04522; EC 3.4.23.-]
* 106474808: nicastrin-like [K06171]
* aph-1 (106466603): gamma-secretase subunit Aph-1-like [K06172]
* 106463562: CREB-binding protein-like isoform X1 [K04498; EC 2.3.1.48]
* 106463184: histone acetyltransferase KAT2B-like isoform X1 [K06062; EC 2.3.1.48]
* Bx42 (106467348): SNW domain-containing protein 1-like [K06063]
* 106465331: C-terminal-binding protein-like [K04496; EC 1.1.1.428]
* 106466877: C-terminal-binding protein-like [K04496; EC 1.1.1.428]
* 106466922: C-terminal-binding protein-like [K04496; EC 1.1.1.428]
* 106468099: C-terminal-binding protein-like isoform X1 [K04496; EC 1.1.1.428]
* 106472413: C-terminal-binding protein-like [K04496; EC 1.1.1.428]
* 106458332: protein groucho-1-like isoform X1 [K04497]
* 106458335: transducin-like enhancer protein 4 isoform X2 [K04497]
* 106470352: protein groucho-1-like [K04497]
* 106471016: transducin-like enhancer protein 4 [K04497]
* 106471017: transducin-like enhancer protein 4 [K04497]
* 106466723: corepressor interacting with RBPJ 1-like isoform X1 [K06066]
* 106466587: msx2-interacting protein-like isoform X1 [K25100]
* HDAC1 (106463334): histone deacetylase 1 [K06067; EC 3.5.1.98]
* 106462342: ataxin-1-like [K23616]
* 106463291: ataxin-1-like isoform X1 [K23616]

The pathway described above: Notch signaling pathway - Limulus polyphemus (Atlantic horseshoe crab)
KEGG pathway lpol04330
Class: Environmental Information Processing > Signal transduction

The Notch signaling pathway is an evolutionarily conserved, intercellular signaling mechanism essential for proper embryonic development in all metazoan organisms in the Animal kingdom. The Notch proteins (Notch1-Notch4 in vertebrates) are single-pass receptors that are activated by the Delta (or Delta-like) and Jagged/Serrate families of membrane-bound ligands. They are transported to the plasma membrane as cleaved, but otherwise intact polypeptides. Interaction with ligand leads to two additional proteolytic cleavages that liberate the Notch intracellular domain (NICD) from the plasma membrane. The NICD translocates to the nucleus, where it forms a complex with the DNA binding protein CSL, displacing a histone deacetylase (HDAc)-co-repressor (CoR) complex from CSL. Components of an activation complex, such as MAML1 and histone acetyltransferases (HATs), are recruited to the NICD-CSL complex, leading to the transcriptional activation of Notch target genes.
